EMBL GEMs Methylophilus methylotrophus DSM 46235 ATCC 53528: genome-scale metabolic model of Methylophilus methylotrophus DSM 46235 ATCC 53528
Built automatically with CarveMe from the RefSeq genome (Machado et al. 2018, PMID 30192979).

The model has 1324 reactions, 1009 metabolites and 595 genes. Metabolites by compartment: cytosol 736, periplasm 171, extracellular space 102.
The model file names no subsystems; reactions are grouped by the subsystem or pathway that their identifiers have in BiGG, VMH, KEGG or MetaCyc, so a group may be only a fragment of its pathway.

Subsystems (reactions, genes):
- Glycerophospholipid metabolism: 167, 16
- Cofactor and Prosthetic Group Biosynthesis: 134, 104
- Cell Envelope Biosynthesis: 107, 40
- Exchange and demand reactions: 104, 0
- Transport, Inner Membrane: 83, 24
- Nucleotide Salvage Pathway: 74, 55
- Transport, Outer Membrane Porin: 48, 2
- Alternate Carbon Metabolism: 45, 39
- Lipopolysaccharide Biosynthesis / Recycling: 38, 24
- Inorganic Ion Transport and Metabolism: 37, 20
- Transport: 36, 17
- Membrane Lipid Metabolism: 35, 15
- Murein Recycling: 27, 22
- Arginine and proline metabolism: 24, 19
- Purine and Pyrimidine Biosynthesis: 22, 22
- Transport, extracellular: 21, 9
- Glycolysis / Gluconeogenesis: 19, 25
- Tyrosine, Tryptophan, and Phenylalanine Metabolism: 19, 20
- Transport, Outer Membrane: 18, 11
- Valine, leucine, and isoleucine metabolism: 15, 12
- Folate Metabolism: 14, 10
- Threonine and Lysine Metabolism: 13, 13
- Pentose phosphate pathway: 13, 12
- Methionine Metabolism: 12, 12
- Oxidative Phosphorylation: 12, 26
- Murein Biosynthesis: 12, 7
- Cysteine Metabolism: 11, 14
- PHAs Metabolism: 10, 1
- Histidine metabolism: 10, 12
- Citric Acid Cycle: 8, 7
- Alanine and Aspartate Metabolism: 6, 6
- Nitrogen metabolism: 6, 4
- Glycine and Serine Metabolism: 6, 6
- NAD Metabolism: 6, 3
- Sulfur metabolism: 5, 4
- Reactions with no subsystem: 5, 4
- Vitamins and Cofactor Biosynthesis: 5, 3
- Anaplerotic Reactions: 5, 5
- Pyruvate metabolism: 4, 6
- Fatty acid activation: 4, 1
- Fatty Acid Metabolism: 4, 0
- Methylglyoxal Metabolism: 4, 4
- Nucleotides: 3, 3
- Folate biosynthesis: 3, 2
- Polyprenyl Metabolism: 3, 2
- Energy Metabolism: 3, 3
- Glutamate metabolism: 3, 5
- Glycine, serine, alanine, and threonine metabolism: 3, 2
- Nucleotides and nucleic acids: 2, 1
- Purine synthesis: 2, 1
- Glycerolipid metabolism: 2, 2
- Aromatic Compound degradation: 2, 0
- Nucleotide Metabolism: 2, 2
- Putative Transporters: 2, 1
- Purine metabolism: 2, 1
- Pyrimidine metabolism: 2, 1
- Riboflavin metabolism: 2, 3
- Fructose and mannose metabolism: 2, 2
- Glyoxylate and dicarboxylate metabolism: 2, 2
- Glycine, serine and threonine metabolism: 2, 1
- Biomass and maintenance functions: 2, 3
- TCA cycle: 2, 1
- Gluconeogenesis: 2, 2
- Respiration: 2, 2
- Urea cycle and metabolism of amino groups: 1, 1
- Aminosugars metabolism: 1, 0
- Propanoate metabolism: 1, 1
- Transport of unknown mechanism: 1, 0
- Coenzymes and prosthetic groups: 1, 0
- Purine metabolism (De novo): 1, 2
- Redox Metabolism: 1, 1
- Other Amino Acid Metabolism: 1, 1
- Fatty Acid Degradation: 1, 1
- Methane metabolism: 1, 6
- Photosynthesis: 1, 0
- Galactose metabolism: 1, 0
- Glyoxylate Metabolism: 1, 0
- Calvin cycle/Pentose phosphate pathway: 1, 1
- Glutathione metabolism: 1, 1
- Butanoate metabolism: 1, 2
- Amino acids and related molecules: 1, 1
- Anaplerotic Pathway: 1, 0
- Starch and sucrose metabolism: 1, 1
- 1 2 Propanediol Catabolism: 1, 0
- Central Metabolism: 1, 0
- Amino Acid Metabolism: 1, 1
- Glycogen and sucrose metabolism: 1, 1
- Cofactor and Prosthetic Group Metabolism: 1, 3
- Tryptophan metabolism: 1, 2
- UREA CYCLE: 1, 3

Biomass reaction Biomass reaction: 0.000215957 10-Formyltetrahydrofolate + 0.497466 L-Alanine + 0.000215957 S-Adenosyl-L-methionine + 0.286451 L-Arginine + 0.233442 L-Asparagine + 0.233442 L-Aspartate + 52.4155 ATP + 0.00504062 Calcium + 0.00504062 Chloride + 0.000557809 Coenzyme A + 9.68419e-05 Co2+ + 0.129292 CTP + 0.000686609 Cu2+ + 0.0886878 L-Cysteine + 0.0253397 DATP + 0.0261638 DCTP + 0.0261638 DGTP + 0.0253397 DTTP + 0.000215957 Flavin adenine dinucleotide oxidized + 0.00650293 Fe2+ + 0.00756142 Fe3+ + 0.254849 L-Glutamine + 0.254849 L-Glutamate + 0.59329 Glycine + 0.208303 GTP + 47.0666 H2O + 0.0917461 L-Histidine + 0.281354 L-Isoleucine + 0.189029 Potassium + 0.436303 L-Leucine + 0.332324 L-Lysine + 0.148832 L-Methionine + 0.00840103 Magnesium + 0.000215957 5,10-Methylenetetrahydrofolate + 0.000669178 Mn2+ + 9.68419e-05 Menaquinol 8 + 0.00177318 Nicotinamide adenine dinucleotide + 0.000432883 Nicotinamide adenine dinucleotide phosphate + 0.179414 L-Phenylalanine + 0.214074 L-Proline + 0.000215957 Pyridoxal 5'-phosphate + 0.000215957 Riboflavin + 0.208977 L-Serine + 0.004201 Sulfate + 0.000215957 5,6,7,8-Tetrahydrofolate + 0.000215957 Thiamine diphosphate + 0.245675 L-Threonine + 0.0550478 L-Tryptophan + 0.133541 L-Tyrosine + 0.0968419 Undecaprenyl-diphospho-N-acetylmuramoyl-(N-acetylglucosamine)-L-ala-D-glu-meso-2,6-diaminopimeloyl-D-ala-D-ala + 0.139553 UTP + 0.409798 L-Valine + 0.000330231 Zinc => 52.2462 ADP + 52.2462 H+ + 52.242 Phosphate + 0.749462 Diphosphate